Protoporphyrin-IX biosynthesis in Reinekea thalattae

Class: Porphyrin-containing compound metabolism. Proteins placed by automatic annotation (unreviewed entries).

Sub-pathway: 5-aminolevulinate from L-glutamyl-tRNA(Glu)
Step 1 of 2: glutamyl-tRNA reductase (EC 1.2.1.70). Genes: hemA (FME95_04090, A0A5C8Z8Z6)
  (S)-4-amino-5-oxopentanoate + tRNA(Glu) + NADP(+) = L-glutamyl-tRNA(Glu) + NADPH + H(+) [RHEA:12344]
Step 2 of 2: glutamate-1-semialdehyde 2,1-aminomutase (EC 5.4.3.8). Genes: hemL (FME95_10300, A0A5C8ZCM8)
  (S)-4-amino-5-oxopentanoate = 5-aminolevulinate [RHEA:14265]

Sub-pathway: coproporphyrinogen-III from 5-aminolevulinate
Step 1 of 4: porphobilinogen synthase (EC 4.2.1.24). Genes: hemB (FME95_09715, A0A5C8ZBX5)
  2 5-aminolevulinate = porphobilinogen + 2 H2O + H(+) [RHEA:24064]
Step 2 of 4: hydroxymethylbilane synthase (EC 2.5.1.61). Genes: hemC (FME95_10645, A0A5C8Z3V2)
  4 porphobilinogen + H2O = hydroxymethylbilane + 4 NH4(+) [RHEA:13185]
Step 4 of 4: uroporphyrinogen decarboxylase (EC 4.1.1.37). Genes: hemE (FME95_10625, A0A5C8Z3I2)
  uroporphyrinogen III + 4 H(+) = coproporphyrinogen III + 4 CO2 [RHEA:19865]

Sub-pathway: protoporphyrinogen-IX from coproporphyrinogen-III (AdoMet route)
Step 1 of 1: coproporphyrinogen dehydrogenase (EC 1.3.98.3). Genes: hemN (FME95_11140, A0A5C8Z3Y1)
  coproporphyrinogen III + 2 S-adenosyl-L-methionine = protoporphyrinogen IX + 2 5'-deoxyadenosine + 2 L-methionine + 2 CO2 [RHEA:15425]

Sub-pathway: protoporphyrinogen-IX from coproporphyrinogen-III (O2 route)
Step 1 of 1: coproporphyrinogen oxidase (EC 1.3.3.3). Genes: hemF (FME95_09255, A0A5C8ZCS1)
  coproporphyrinogen III + O2 + 2 H(+) = protoporphyrinogen IX + 2 CO2 + 2 H2O [RHEA:18257]

Sub-pathway: protoporphyrin-IX from protoporphyrinogen-IX
Step 1 of 1: protoporphyrinogen IX dehydrogenase (quinone) (EC 1.3.5.3). Genes: hemG (FME95_03445, A0A5C8Z8N0)
  protoporphyrinogen IX + 3 a ubiquinone = protoporphyrin IX + 3 a ubiquinol [RHEA:63936]
  protoporphyrinogen IX + 3 a quinone = protoporphyrin IX + 3 a quinol [RHEA:65032]
  protoporphyrinogen IX + 3 a menaquinone = protoporphyrin IX + 3 a menaquinol [RHEA:27409]
